Protein homeostasis > protein quality control > smallHsp holdase chaperone activities > class-P protein
Sequoiadendron giganteum, MapMan bin assignment (PLAZA 5.0)

Identifier: 19.1.8.11
Parent bin: Protein homeostasis > protein quality control > smallHsp holdase chaperone activities

Genes assigned to this bin (2):
- SEGI_20528
- SEGI_24420
